# Cellular respiration > oxidative phosphorylation > NADH dehydrogenase complex > non-core modules > component NDUFS4/18kDa

Organism: Zea mays
Source: MapMan bin assignment (MapMan store resource 537)

Genes assigned to this bin (2):
- LOC100193844 (NADH-ubiquinone oxidoreductase subunit)
- LOC100281028 (NADH-ubiquinone oxidoreductase 18 kDa subunit)

Identifier: 2.4.1.4.3
Parent bin: Cellular respiration > oxidative phosphorylation > NADH dehydrogenase complex > non-core modules
